# RNA biosynthesis > RNA polymerase II-dependent transcription > transcription co-activation > MEDIATOR complex > head module > component MED20

Organism: Actinidia chinensis
Source: MapMan bin assignment (PLAZA 5.0)

Genes assigned to this bin (2):
- Actinidia29922
- Actinidia38471

Identifier: 15.3.4.4.1.7
Parent bin: RNA biosynthesis > RNA polymerase II-dependent transcription > transcription co-activation > MEDIATOR complex > head module
